Organism: Lentinus brumalis. Proteins placed by automatic annotation (unreviewed entries).

Member: sphingolipid 4-desaturase (EC 1.14.19.17). Genes: OH76DRAFT_1398214 (A0A371DQI5)
  an N-acylsphinganine + 2 Fe(II)-[cytochrome b5] + O2 + 2 H(+) = an N-acylsphing-4-enine + 2 Fe(III)-[cytochrome b5] + 2 H2O [RHEA:46544]
Other members. Genes: OH76DRAFT_1557528 (A0A371D5A3), OH76DRAFT_345799 (A0A371DF17), OH76DRAFT_563960 (A0A371DT85)

Pathway: sphingolipid metabolism (lipid metabolism) in Lentinus brumalis.
